Valine, leucine and isoleucine biosynthesis - Tachysurus fulvidraco (yellow catfish)
KEGG pathway tfd00290
Organism: Tachysurus fulvidraco (yellow catfish) (Eukaryotes > Animals > Fishes > Siluriformes)
Projected from a reference pathway through KEGG orthologs, so not all of it need apply to this organism.
Class: Metabolism > Amino acid metabolism

Reactions
  3-Methyl-2-oxobutanoic acid => L-Valine. L-Valine + 2-Oxoglutarate <=> 3-Methyl-2-oxobutanoic acid + L-Glutamate (R01214, EC 2.6.1.42). Catalysed by branched-chain amino acid aminotransferase: bcat1 (113651584), bcat2 (113663920).
  (S)-3-Methyl-2-oxopentanoic acid => L-Isoleucine. L-Isoleucine + 2-Oxoglutarate <=> (S)-3-Methyl-2-oxopentanoic acid + L-Glutamate (R02199, EC 2.6.1.42). Catalysed by branched-chain amino acid aminotransferase: bcat1, bcat2.
  L-Threonine => 2-Oxobutanoate. L-Threonine <=> 2-Oxobutanoate + Ammonia (R00996, EC 4.3.1.19). Catalysed by threonine dehydratase: 113660974; L-serine/L-threonine ammonia-lyase: 113642266, sdsl (113649343).
  L-Leucine <=> 4-Methyl-2-oxopentanoate. L-Leucine + 2-Oxoglutarate <=> 4-Methyl-2-oxopentanoate + L-Glutamate (R01090, EC 2.6.1.42). Catalysed by branched-chain amino acid aminotransferase: bcat1, bcat2.

Compounds on the reference map, across all species
Pyruvate; Acetyl-CoA; 2-Oxobutanoate; L-Leucine; 3-Methyl-2-oxobutanoic acid; L-Valine; L-Threonine; 4-Methyl-2-oxopentanoate; L-Isoleucine; (S)-3-Methyl-2-oxopentanoic acid; 2-Methylmaleate; alpha-Isopropylmalate; (R)-2-Methylmalate; 2-Isopropylmaleate; 3-Hydroxy-3-methyl-2-oxobutanoic acid; (2S)-2-Isopropyl-3-oxosuccinate; (R)-2,3-Dihydroxy-3-methylbutanoate; (2R,3S)-3-Isopropylmalate; (S)-2-Aceto-2-hydroxybutanoate; (R)-2,3-Dihydroxy-3-methylpentanoate; (S)-2-Acetolactate; D-erythro-3-Methylmalate; (R)-3-Hydroxy-3-methyl-2-oxopentanoate

Related pathways
  Glycine, serine and threonine metabolism; Valine, leucine and isoleucine degradation; Pyruvate metabolism
